Lus10031900.g targets
Linum usitatissimum, PlantRegMap

Targets with a motif in a conserved element (34):
Lus10004198.g, Lus10018698.g, Lus10030301.g, Lus10014125.g, Lus10040614.g, Lus10027559.g, Lus10017029.g, Lus10004199.g, Lus10025708.g, Lus10019784.g, Lus10021228.g, Lus10029403.g, Lus10027870.g, Lus10007503.g, Lus10028979.g, Lus10019295.g, Lus10039253.g, Lus10011508.g, Lus10017290.g, Lus10043202.g, Lus10035189.g, Lus10011527.g, Lus10042213.g, Lus10021813.g, Lus10007253.g,
Lus10039907.g, Lus10003872.g, Lus10027681.g, Lus10007760.g, Lus10029402.g, Lus10028837.g, Lus10013714.g, Lus10015366.g, Lus10039023.g
